3-deoxy-D-manno-octulosonate biosynthesis in Dysgonomonas hofstadii

Class: Carbohydrate biosynthesis. Proteins placed by automatic annotation (unreviewed entries).

Sub-pathway: 3-deoxy-D-manno-octulosonate from D-ribulose 5-phosphate
Step 2 of 3: 3-deoxy-8-phosphooctulonate synthase (EC 2.5.1.55). Genes: GGR21_001428 (A0A840CRH6)
  D-arabinose 5-phosphate + phosphoenolpyruvate + H2O = 3-deoxy-alpha-D-manno-2-octulosonate-8-phosphate + phosphate [RHEA:14053]
